# One carbon pool by folate - Bordetella sp. H567
KEGG pathway boh00670
Organism: Bordetella sp. H567 (Prokaryotes > Bacteria > Betaproteobacteria > Bordetella)
Derived from the reference map by orthology, which does not show that the pathway is active here.
Class: Metabolism > Metabolism of cofactors and vitamins

C1-unit interconversion, prokaryotes (module M00140, partly present):
1) Tetrahydrofolate <=> 5,10-Methylenetetrahydrofolate. 5,10-Methylenetetrahydrofolate + Glycine + H2O <=> Tetrahydrofolate + L-Serine (R00945, EC 2.1.2.1). Catalysed by glycine hydroxymethyltransferase: glyA (AKI39_03015).
2) 5,10-Methylenetetrahydrofolate <=> 5,10-Methenyltetrahydrofolate. 5,10-Methylenetetrahydrofolate + NADP+ <=> 5,10-Methenyltetrahydrofolate + NADPH (R01220, EC 1.5.1.5). Catalysed by methylenetetrahydrofolate dehydrogenase (NADP+) / methenyltetrahydrofolate cyclohydrolase: AKI39_10355.
3) 5,10-Methenyltetrahydrofolate <=> 10-Formyltetrahydrofolate. 5,10-Methenyltetrahydrofolate + H2O <=> 10-Formyltetrahydrofolate + H+ (R01655, EC 3.5.4.9). Catalysed by methylenetetrahydrofolate dehydrogenase (NADP+) / methenyltetrahydrofolate cyclohydrolase: AKI39_10355.
4) 10-Formyltetrahydrofolate <=> Tetrahydrofolate. Reaction R00943. No gene is listed for this step.

Methionine degradation (module M00035, partly present):
1) L-Methionine => S-Adenosyl-L-methionine. Orthophosphate + Diphosphate + S-Adenosyl-L-methionine <=> ATP + L-Methionine + H2O (R00177, EC 2.5.1.6). Catalysed by S-adenosylmethionine synthetase: AKI39_23385.
2) S-Adenosyl-L-methionine => S-Adenosyl-L-homocysteine. Reaction R04858. No gene is listed for this step.
3) S-Adenosyl-L-homocysteine => L-Homocysteine. S-Adenosyl-L-homocysteine + H2O <=> Adenosine + L-Homocysteine (R00192, EC 3.13.2.1). Catalysed by adenosylhomocysteinase: AKI39_23365.
4) L-Serine + L-Homocysteine => L-Cystathionine. Reaction R01290. No gene is listed for this step.

Further reactions:
- Betaine aldehyde => Betaine. Betaine aldehyde + NAD+ + H2O <=> Betaine + NADH + 2 H+ (R02565, EC 1.2.1.8). Catalysed by betaine-aldehyde dehydrogenase: AKI39_05055, AKI39_18985.
- Betaine aldehyde => Betaine. Betaine aldehyde + NADP+ + H2O <=> Betaine + NADPH + 2 H+ (R02566, EC 1.2.1.8). Catalysed by betaine-aldehyde dehydrogenase: AKI39_05055, AKI39_18985.
- 5-Methyltetrahydrofolate <=> Tetrahydrofolate. 5-Methyltetrahydrofolate + L-Homocysteine <=> Tetrahydrofolate + L-Methionine (R00946, EC 2.1.1.13). Catalysed by 5-methyltetrahydrofolate--homocysteine methyltransferase: AKI39_22360.
- Tetrahydrofolate <=> 5,10-Methylenetetrahydrofolate. [Protein]-S8-aminomethyldihydrolipoyllysine + Tetrahydrofolate <=> Dihydrolipoylprotein + 5,10-Methylenetetrahydrofolate + Ammonia (R04125, EC 2.1.2.10). Catalysed by glycine cleavage system T protein (aminomethyltransferase): gcvT (AKI39_02255).
- 5,10-Methylenetetrahydrofolate <=> Dihydrofolate. dUMP + 5,10-Methylenetetrahydrofolate <=> Dihydrofolate + dTMP (R02101, EC 2.1.1.45). Catalysed by thymidylate synthase: AKI39_02295.
- Dihydrofolate <=> Tetrahydrofolate. Tetrahydrofolate + NAD+ <=> Dihydrofolate + NADH + H+ (R00936, EC 1.5.1.3). Catalysed by dihydrofolate reductase: AKI39_02290.
- Dihydrofolate <=> Tetrahydrofolate. Tetrahydrofolate + NADP+ <=> Dihydrofolate + NADPH + H+ (R00939, EC 1.5.1.3). Catalysed by dihydrofolate reductase: AKI39_02290.
- 5,10-Methylenetetrahydrofolate => 5-Methyltetrahydrofolate. 5-Methyltetrahydrofolate + NAD+ <=> 5,10-Methylenetetrahydrofolate + NADH + H+ (R07168, EC 1.5.1.54). Catalysed by methylenetetrahydrofolate reductase (NADH): AKI39_23355.
- 5,10-Methenyltetrahydrofolate => Folinic acid. Folinic acid <=> 5,10-Methenyltetrahydrofolate + H2O (R02300, EC 2.1.2.10). Catalysed by glycine cleavage system T protein (aminomethyltransferase): gcvT.
- Folinic acid => 5,10-Methenyltetrahydrofolate. ATP + Folinic acid + H+ <=> ADP + Orthophosphate + 5,10-Methenyltetrahydrofolate (R02301, EC 6.3.3.2). Catalysed by 5-formyltetrahydrofolate cyclo-ligase: AKI39_23340.
- 5,10-Methenyltetrahydrofolate => Tetrahydrofolate. 5'-Phosphoribosylglycinamide + 5,10-Methenyltetrahydrofolate + H2O <=> 5'-Phosphoribosyl-N-formylglycinamide + Tetrahydrofolate (R04326, EC 2.1.2.2). Catalysed by phosphoribosylglycinamide formyltransferase 1: AKI39_15495.
- 10-Formyltetrahydrofolate => Tetrahydrofolate. 10-Formyltetrahydrofolate + H2O <=> Formate + Tetrahydrofolate (R00944, EC 3.5.1.10). Catalysed by formyltetrahydrofolate deformylase: AKI39_04640.
- 10-Formyltetrahydrofolate <=> Tetrahydrofolate. 10-Formyltetrahydrofolate + 5'-Phosphoribosylglycinamide <=> Tetrahydrofolate + 5'-Phosphoribosyl-N-formylglycinamide (R04325, EC 2.1.2.2). Catalysed by phosphoribosylglycinamide formyltransferase 1: AKI39_15495.
- 10-Formyltetrahydrofolate <=> Tetrahydrofolate. 10-Formyltetrahydrofolate + 1-(5'-Phosphoribosyl)-5-amino-4-imidazolecarboxamide <=> Tetrahydrofolate + 1-(5'-Phosphoribosyl)-5-formamido-4-imidazolecarboxamide (R04560, EC 2.1.2.3). Catalysed by phosphoribosylaminoimidazolecarboxamide formyltransferase / IMP cyclohydrolase: purH (AKI39_04835).
- Folate => Tetrahydrofolate. Tetrahydrofolate + 2 NAD+ <=> Folate + 2 NADH + 2 H+ (R00937, EC 1.5.1.3). Catalysed by dihydrofolate reductase: AKI39_02290.
- Folate => Tetrahydrofolate. Tetrahydrofolate + 2 NADP+ <=> Folate + 2 NADPH + 2 H+ (R00940, EC 1.5.1.3). Catalysed by dihydrofolate reductase: AKI39_02290.
- Folate <=> Dihydrofolate. Dihydrofolate + NAD+ <=> Folate + NADH + H+ (R02235, EC 1.5.1.3). Catalysed by dihydrofolate reductase: AKI39_02290.
- Folate <=> Dihydrofolate. Dihydrofolate + NADP+ <=> Folate + NADPH + H+ (R02236, EC 1.5.1.3). Catalysed by dihydrofolate reductase: AKI39_02290.

Other genes on the map:
- AKI39_02265: glycine dehydrogenase [K00281; EC 1.4.4.2]
- AKI39_10320: dihydrolipoamide dehydrogenase [K00382; EC 1.8.1.4]
- AKI39_10380: dihydrolipoamide dehydrogenase [K00382; EC 1.8.1.4]
- AKI39_17470: dihydrolipoamide dehydrogenase [K00382; EC 1.8.1.4]
- AKI39_02260: glycine cleavage system protein H [K02437]

Modules complete in this genome:
- Tetrahydrofolate biosynthesis, GTP => THF (M00126)
- Glycine cleavage system (M00621)
